A KEGG organism pathway
Organism: Coffea arabica (coffee) (Eukaryotes > Plants > Eudicots > Madder family)
Derived from the reference map by orthology, which does not show that the pathway is active here.
Only part of this genome's gene assignments is listed here.

## Reaction sequence 1 (genes listed for only part of it)
1) L-Glutamate => 4-Aminobutanoate. L-Glutamate <=> 4-Aminobutanoate + CO2 (R00261, EC 4.1.1.15). Catalysed by glutamate decarboxylase: 113715653.
2) 4-Aminobutanoate <=> Succinate semialdehyde. 4-Aminobutanoate + Pyruvate <=> Succinate semialdehyde + L-Alanine (R10178, EC 2.6.1.96). Catalysed by 4-aminobutyrate---pyruvate transaminase: 140006395.
3) Succinate semialdehyde => Succinate. Reaction R00713 or R00714.

## Further reactions
  Acetyl-CoA <=> Acetoacetyl-CoA. 2 Acetyl-CoA <=> CoA + Acetoacetyl-CoA (R00238, EC 2.3.1.9). Catalysed by acetyl-CoA C-acetyltransferase: 140016064.
  4-Hydroxybutanoic acid <=> Succinate semialdehyde. 4-Hydroxybutanoic acid + NADP+ <=> Succinate semialdehyde + H+ + NADPH (R09281, EC 1.1.1.-). Catalysed by glyoxylate/succinic semialdehyde reductase: 113731792, 113742729, 140003694.

Name of this pathway: Butanoate metabolism - Coffea arabica (coffee)
KEGG pathway carb00650
Class: Metabolism > Carbohydrate metabolism
